Organism: Elaeis guineensis
Source: MapMan bin assignment (PLAZA 5.0)

Genes assigned to this bin (2):
- p5.00_sc00426_p0003
- p5.00_sc00097_p0006

MapMan bin: RNA biosynthesis > RNA polymerase II-dependent transcription > transcription co-activation > MEDIATOR complex > regulatory kinase module > component MED12
Identifier: 15.3.4.4.4.1
Parent bin: RNA biosynthesis > RNA polymerase II-dependent transcription > transcription co-activation > MEDIATOR complex > regulatory kinase module
